Glycerol fermentation in Serendipita vermifera MAFF 305830

Class: Polyol metabolism. Proteins placed by automatic annotation (unreviewed entries).

Sub-pathway: glycerone phosphate from glycerol (oxidative route)
Step 2 of 2: glycerone kinase (EC 2.7.1.29); triokinase (EC 2.7.1.28). Genes: M408DRAFT_187072 (A0A0C3B7K6)
  dihydroxyacetone + ATP = dihydroxyacetone phosphate + ADP + H(+) [RHEA:15773]
  D-glyceraldehyde + ATP = D-glyceraldehyde 3-phosphate + ADP + H(+) [RHEA:13941]
